Organism: Alkaliphilus serpentinus. Proteins placed by automatic annotation (unreviewed entries).

Sub-pathway: sn-glycerol 3-phosphate from glycerol
Step 1 of 1: glycerol kinase (EC 2.7.1.30). Genes: glpK (F8153_06650, A0A833HPA3)
  glycerol + ATP = sn-glycerol 3-phosphate + ADP + H(+) [RHEA:21644]

Pathway: glycerol degradation via glycerol kinase pathway (polyol metabolism) in Alkaliphilus serpentinus.
